Organism: Pachyramphus minor. Proteins placed by automatic annotation (unreviewed entries).

Member: [heparan sulfate]-glucosamine N-sulfotransferase (EC 2.8.2.8). Genes: Ndst1 (PACMIN_R04978, A0A7K5CYV4)
  alpha-D-glucosaminyl-[heparan sulfate](n) + 3'-phosphoadenylyl sulfate = N-sulfo-alpha-D-glucosaminyl-[heparan sulfate](n) + adenosine 3',5'-bisphosphate + 2 H(+) [RHEA:21980]
Member: protein xylosyltransferase (EC 2.4.2.26). Genes: Xylt2 (PACMIN_R04272, A0A7K5D0E8), Xylt1 (PACMIN_R08286, A0A7K5DDP2)
  L-seryl-[protein] + UDP-alpha-D-xylose = 3-O-(beta-D-xylosyl)-L-seryl-[protein] + UDP + H(+) [RHEA:50192]
Other members. Genes: Ndst4 (PACMIN_R12848, A0A7K5CRC1), Ndst2 (PACMIN_R03081, A0A7K5CYI1)

Pathway: heparan sulfate biosynthesis (glycan metabolism) in Pachyramphus minor.
